Organism: Chenopodium quinoa. Proteins placed by automatic annotation (unreviewed entries).

Sub-pathway: CTP from cytidine
Step 1 of 3: uridine/cytidine kinase (EC 2.7.1.48). Genes: AUR62017160 (A0A803LQD1)
  cytidine + ATP = CMP + ADP + H(+) [RHEA:24674]
  uridine + ATP = UMP + ADP + H(+) [RHEA:16825]

Pathway: CTP biosynthesis via salvage pathway (pyrimidine metabolism) in Chenopodium quinoa.
